One subsystem of Hypericibacter-adhaerens (paromita98/RECONSTRUCTION-OF-GENOME-SCALE-METABOLIC-MODEL), a genome-scale metabolic model of Hypericibacter adhaerens: 6 reactions and 5 genes.

reaction | equation | compartment | EC | gene rule | PMID
4-Coumarate:CoA ligase (AMP-forming) | ATP + CoA + 4-Coumarate → PPi + H+ + AMP + 4-Coumaroyl-CoA | cytosol | 6.2.1.12 | NZ_CP042582_1_5336365_5334329 | -
Caffeate:CoA ligase (AMP-forming) | ATP + CoA + Caffeate → PPi + H+ + AMP + Caffeoyl-CoA | cytosol | 6.2.1.12 | NZ_CP042582_1_5336365_5334329 | -
Ferulate:CoA ligase (AMP-forming) | ATP + CoA + Ferulate → PPi + H+ + AMP + Feruloyl-CoA | cytosol | 6.2.1.34 | NZ_CP042582_1_1697096_1695576 or NZ_CP042582_1_2028288_2026864 or NZ_CP042582_1_4995537_4996955 or NZ_CP042582_1_5336365_5334329 or NZ_CP042582_1_5761591_5760182 | -
Sinapate:CoA ligase (AMP-forming) | ATP + CoA + Sinapate → PPi + H+ + AMP + Sinapoyl-CoA | cytosol | 6.2.1.12 | NZ_CP042582_1_5336365_5334329 | -
trans-Cinnamate:CoA ligase (AMP-forming) | ATP + CoA + (E)-Cinnamate → PPi + H+ + AMP + Cinnamoyl-CoA | cytosol | 6.2.1.12 | NZ_CP042582_1_5336365_5334329 | -
4-coumarate:CoA ligase (AMP-forming) | ATP + CoA + 5-Hydroxyferulate → PPi + AMP + 5-Hydroxyferuloyl-CoA | cytosol | 6.2.1.12 | NZ_CP042582_1_5336365_5334329 | -

Subsystem: chlorogenic acid biosynthesis I